Pathway: Methane metabolism - Thermobaculum terrenum
KEGG pathway ttr00680
Organism: Thermobaculum terrenum (Prokaryotes > Bacteria > Chloroflexota > Thermobaculum)
Projected from a reference pathway through KEGG orthologs, so not all of it need apply to this organism.
Class: Metabolism > Energy metabolism

F420 biosynthesis, archaea (module M00378, partly present)
1. 5-Amino-6-(1-D-ribitylamino)uracil => 5-Amino-5-(4-hydroxybenzyl)-6-(D-ribitylimino)-5,6-dihydrouracil. 5-Amino-6-(1-D-ribitylamino)uracil + L-Tyrosine + S-Adenosyl-L-methionine <=> 5-Amino-5-(4-hydroxybenzyl)-6-(D-ribitylimino)-5,6-dihydrouracil + Iminoglycine + L-Methionine + 5'-Deoxyadenosine (R12161, EC 2.5.1.147). Catalysed by FO synthase: Tter_2623.
2. 5-Amino-5-(4-hydroxybenzyl)-6-(D-ribitylimino)-5,6-dihydrouracil => 7,8-Didemethyl-8-hydroxy-5-deazariboflavin. 5-Amino-5-(4-hydroxybenzyl)-6-(D-ribitylimino)-5,6-dihydrouracil + S-Adenosyl-L-methionine <=> 7,8-Didemethyl-8-hydroxy-5-deazariboflavin + Ammonia + L-Methionine + 5'-Deoxyadenosine (R12162, EC 4.3.1.32). Catalysed by FO synthase: Tter_2623.
3. New starting compound: (2S)-2-Phospholactate => (2S)-Lactyl-2-diphospho-5'-guanosine. (2S)-2-Phospholactate + GTP <=> (2S)-Lactyl-2-diphospho-5'-guanosine + Diphosphate (R09397, EC 2.7.7.68). Catalysed by 2-phospho-L-lactate/phosphoenolpyruvate guanylyltransferase: Tter_1863.
4. (2S)-Lactyl-2-diphospho-5'-guanosine + 7,8-Didemethyl-8-hydroxy-5-deazariboflavin => Coenzyme F420-0. 7,8-Didemethyl-8-hydroxy-5-deazariboflavin + (2S)-Lactyl-2-diphospho-5'-guanosine <=> Coenzyme F420-0 + GMP (R09398, EC 2.7.8.28). Catalysed by LPPG:FO 2-phospho-L-lactate transferase: Tter_1864.
5. Coenzyme F420-0 => Coenzyme F420-1. Coenzyme F420-0 + GTP + L-Glutamate <=> Coenzyme F420-1 + GDP + Orthophosphate (R09399, EC 6.3.2.31). Catalysed by coenzyme F420-0:L-glutamate ligase / coenzyme F420-1:gamma-L-glutamate ligase: Tter_1862.
6. Coenzyme F420-1 => Coenzyme F420. Coenzyme F420-1 + GTP + L-Glutamate <=> Coenzyme F420 + GDP + Orthophosphate (R09400, EC 6.3.2.34). Catalysed by coenzyme F420-0:L-glutamate ligase / coenzyme F420-1:gamma-L-glutamate ligase: Tter_1862.

Formaldehyde assimilation, serine pathway (module M00346, partly present)
1. Glycine => L-Serine. 5,10-Methylenetetrahydrofolate + Glycine + H2O <=> Tetrahydrofolate + L-Serine (R00945, EC 2.1.2.1). Catalysed by glycine hydroxymethyltransferase: Tter_0031.
2. L-Serine => Hydroxypyruvate. L-Serine + Glyoxylate <=> Hydroxypyruvate + Glycine (R00588, EC 2.6.1.45). Catalysed by alanine-glyoxylate transaminase / serine-glyoxylate transaminase / serine-pyruvate transaminase: Tter_0163.
3. Hydroxypyruvate => D-Glycerate. Reaction R01388. No gene is listed for this step.
4. D-Glycerate => 2-Phospho-D-glycerate. D-Glycerate + ATP <=> 2-Phospho-D-glycerate + ADP (R08572, EC 2.7.1.165). Catalysed by glycerate 2-kinase: Tter_0099.
5. 2-Phospho-D-glycerate <=> Phosphoenolpyruvate. 2-Phospho-D-glycerate <=> Phosphoenolpyruvate + H2O (R00658, EC 4.2.1.11). Catalysed by enolase 1/2/3: Tter_0055.
6. Phosphoenolpyruvate => Oxaloacetate. Orthophosphate + Oxaloacetate <=> H2O + Phosphoenolpyruvate + CO2 (R00345, EC 4.1.1.31). Catalysed by phosphoenolpyruvate carboxylase: Tter_0308.
7. Oxaloacetate => (S)-Malate. Reaction R00342. No gene is listed for this step.
8. (S)-Malate => L-Malyl-CoA. Reaction R01256. No gene is listed for this step.
9. L-Malyl-CoA => Glyoxylate. Reaction R00473. No gene is listed for this step.
10. Glyoxylate => Glycine. Reaction R00588 (Tter_0163), as in step 2 of module M00346.

Further reactions
- Acetate <=> Acetyl phosphate. ATP + Acetate <=> ADP + Acetyl phosphate (R00315, EC 2.7.2.1). Catalysed by acetate kinase: Tter_2544.
- Acetate <=> Acetyl-CoA. ATP + Acetate + CoA <=> AMP + Diphosphate + Acetyl-CoA (R00235, EC 6.2.1.1). Catalysed by acetyl-CoA synthetase: Tter_0881.
- (2R)-O-Phospho-3-sulfolactate => (2R)-3-Sulfolactate. (2R)-O-Phospho-3-sulfolactate + H2O <=> (2R)-3-Sulfolactate + Orthophosphate (R05789, EC 3.1.3.71). Catalysed by 2-phosphosulfolactate phosphatase: Tter_2178.
- Glycerone phosphate <=> D-Fructose 1,6-bisphosphate. D-Fructose 1,6-bisphosphate <=> Glycerone phosphate + D-Glyceraldehyde 3-phosphate (R01068, EC 4.1.2.13). Catalysed by fructose-bisphosphate aldolase, class I: Tter_2456.
- D-Ribulose 5-phosphate + Formaldehyde <=> D-arabino-Hex-3-ulose 6-phosphate (R05338, EC 4.1.2.43). Catalysed by 3-hexulose-6-phosphate synthase: Tter_2273.
- D-Fructose 6-phosphate => D-Fructose 1,6-bisphosphate. ATP + D-Fructose 6-phosphate <=> ADP + D-Fructose 1,6-bisphosphate (R00756, EC 2.7.1.11). Catalysed by ATP-dependent phosphofructokinase / diphosphate-dependent phosphofructokinase: Tter_0679, Tter_1794.
- 3-Phospho-D-glycerate => 3-Phosphonooxypyruvate. 3-Phospho-D-glycerate + NAD+ <=> 3-Phosphonooxypyruvate + NADH + H+ (R01513, EC 1.1.1.95). Catalysed by D-3-phosphoglycerate dehydrogenase / 2-oxoglutarate reductase: Tter_1436, Tter_2057, Tter_2481.
- L-Serine => 5,10-Methylenetetrahydromethanopterin. L-Serine + 5,6,7,8-Tetrahydromethanopterin <=> 5,10-Methylenetetrahydromethanopterin + Glycine + H2O (R09099, EC 2.1.2.1). Catalysed by glycine hydroxymethyltransferase: Tter_0031.
- 2-Phospho-D-glycerate <=> 3-Phospho-D-glycerate (R01518, EC 5.4.2.11, 5.4.2.12). Catalysed by 2,3-bisphosphoglycerate-dependent phosphoglycerate mutase: Tter_2660; 2,3-bisphosphoglycerate-independent phosphoglycerate mutase: Tter_1702.
- Phosphoenolpyruvate => Enolpyruvoyl-2-diphospho-5'-guanosine. Phosphoenolpyruvate + GTP <=> Enolpyruvoyl-2-diphospho-5'-guanosine + Diphosphate (R12646, EC 2.7.7.105). Catalysed by 2-phospho-L-lactate/phosphoenolpyruvate guanylyltransferase: Tter_1863.
- Enolpyruvoyl-2-diphospho-5'-guanosine + 7,8-Didemethyl-8-hydroxy-5-deazariboflavin => Dehydro coenzyme F420-0. Enolpyruvoyl-2-diphospho-5'-guanosine + 7,8-Didemethyl-8-hydroxy-5-deazariboflavin <=> GMP + Dehydro coenzyme F420-0 (R12648, EC 2.7.8.28). Catalysed by LPPG:FO 2-phospho-L-lactate transferase: Tter_1864.
- Formate => CO2. Formate + NAD+ <=> H+ + CO2 + NADH (R00519, EC 1.17.1.9). Catalysed by formate dehydrogenase major subunit: Tter_0612, Tter_0860, Tter_1538; formate dehydrogenase iron-sulfur subunit: Tter_0611, Tter_0861.
- Coenzyme F420 => Reduced coenzyme F420. Coenzyme F420 + Hydrogen <=> Reduced coenzyme F420 (R03025, EC 1.12.98.1). Catalysed by coenzyme F420 hydrogenase subunit beta: Tter_1334.
